Organism: Pipistrellus kuhlii. Proteins placed by automatic annotation (unreviewed entries).

Sub-pathway: S-adenosylmethioninamine from S-adenosyl-L-methionine
Step 1 of 1: adenosylmethionine decarboxylase (EC 4.1.1.50). Genes: mPipKuh1_009217 (A0A7J7TXI0), mPipKuh1_000623 (A0A7J7YKE1)
  S-adenosyl-L-methionine + H(+) = S-adenosyl 3-(methylsulfanyl)propylamine + CO2 [RHEA:15981]

Pathway: S-adenosylmethioninamine biosynthesis (amine and polyamine biosynthesis) in Pipistrellus kuhlii.
